A KEGG organism pathway
Organism: Bartonella krasnovii OE 1-1 (Prokaryotes > Bacteria > Alphaproteobacteria > Bartonella)
Projected from a reference pathway through KEGG orthologs, so not all of it need apply to this organism.

Reaction sequence 1 (genes listed for only part of it)
Step 1: Malonyl-[acyl-carrier protein] => Malonyl-[acp] methyl ester. Reaction R09543. No gene is listed for this step.
Step 2: Malonyl-[acp] methyl ester => 3-Ketoglutaryl-[acp] methyl ester. Malonyl-[acp] methyl ester + Malonyl-[acyl-carrier protein] <=> 3-Ketoglutaryl-[acp] methyl ester + CO2 + Acyl-carrier protein (R10115, EC 2.3.1.179, 2.3.1.41). Catalysed by 3-oxoacyl-[acyl-carrier-protein] synthase I: fabB (D1092_00055); 3-oxoacyl-[acyl-carrier-protein] synthase II: D1092_04905, D1092_04910, fabF (D1092_02140).
Step 3: 3-Ketoglutaryl-[acp] methyl ester => 3-Hydroxyglutaryl-[acp] methyl ester. 3-Ketoglutaryl-[acp] methyl ester + NADPH + H+ <=> 3-Hydroxyglutaryl-[acp] methyl ester + NADP+ (R10116, EC 1.1.1.100). Catalysed by 3-oxoacyl-[acyl-carrier protein] reductase: fabG (D1092_02130).
Step 4: 3-Hydroxyglutaryl-[acp] methyl ester => Enoylglutaryl-[acp] methyl ester. 3-Hydroxyglutaryl-[acp] methyl ester <=> Enoylglutaryl-[acp] methyl ester + H2O (R10117, EC 4.2.1.59). Catalysed by 3-hydroxyacyl-[acyl-carrier-protein] dehydratase: fabZ (D1092_02945).
Step 5: Enoylglutaryl-[acp] methyl ester => Glutaryl-[acp] methyl ester. Enoylglutaryl-[acp] methyl ester + NADPH + H+ <=> Glutaryl-[acp] methyl ester + NADP+ (R10118, EC 1.3.1.10). Catalysed by enoyl-[acyl-carrier protein] reductase I: fabI (D1092_00050), fabI (D1092_01310).
Step 6: Glutaryl-[acp] methyl ester => 3-Ketopimeloyl-[acp] methyl ester. Glutaryl-[acp] methyl ester + Malonyl-[acyl-carrier protein] <=> 3-Ketopimeloyl-[acp] methyl ester + CO2 + Acyl-carrier protein (R10119, EC 2.3.1.179, 2.3.1.41). Catalysed by 3-oxoacyl-[acyl-carrier-protein] synthase I: fabB; 3-oxoacyl-[acyl-carrier-protein] synthase II: D1092_04905, D1092_04910, fabF.
Step 7: 3-Ketopimeloyl-[acp] methyl ester => 3-Hydroxypimeloyl-[acp] methyl ester. 3-Ketopimeloyl-[acp] methyl ester + NADPH + H+ <=> 3-Hydroxypimeloyl-[acp] methyl ester + NADP+ (R10120, EC 1.1.1.100). Catalysed by 3-oxoacyl-[acyl-carrier protein] reductase: fabG.
Step 8: 3-Hydroxypimeloyl-[acp] methyl ester => Enoylpimeloyl-[acp] methyl ester. 3-Hydroxypimeloyl-[acp] methyl ester <=> Enoylpimeloyl-[acp] methyl ester + H2O (R10121, EC 4.2.1.59). Catalysed by 3-hydroxyacyl-[acyl-carrier-protein] dehydratase: fabZ.
Step 9: Enoylpimeloyl-[acp] methyl ester => Pimeloyl-[acyl-carrier protein] methyl ester. Enoylpimeloyl-[acp] methyl ester + NADPH + H+ <=> Pimeloyl-[acyl-carrier protein] methyl ester + NADP+ (R10122, EC 1.3.1.10). Catalysed by enoyl-[acyl-carrier protein] reductase I: fabI.
Step 10: Pimeloyl-[acyl-carrier protein] methyl ester => Pimeloyl-[acyl-carrier protein]. Reaction R09725. No gene is listed for this step.

Further reactions
* Biotin => Biotinyl-5'-AMP. ATP + Biotin <=> Diphosphate + Biotinyl-5'-AMP (R01074, EC 6.3.4.15). Catalysed by BirA family transcriptional regulator, biotin operon repressor / biotin---[acetyl-CoA-carboxylase] ligase: D1092_04045.
* Biotinyl-5'-AMP => Holo-[carboxylase]. Biotinyl-5'-AMP + Apo-[carboxylase] <=> AMP + Holo-[carboxylase] (R05145, EC 6.3.4.15). Catalysed by BirA family transcriptional regulator, biotin operon repressor / biotin---[acetyl-CoA-carboxylase] ligase: D1092_04045.

Name of this pathway: Biotin metabolism - Bartonella krasnovii OE 1-1
KEGG pathway barn00780
Class: Metabolism > Metabolism of cofactors and vitamins
